Organism: Desulfotomaculum copahuensis. Proteins placed by automatic annotation (unreviewed entries).

Sub-pathway: UDP from UMP (UMPK route)
Step 1 of 1: UMP kinase (EC 2.7.4.22). Genes: pyrH (A6M21_05090, A0A1B7LIA6)
  UMP + ATP = UDP + ADP [RHEA:24400]

Sub-pathway: CTP from UDP
Step 2 of 2: CTP synthase (glutamine hydrolyzing) (EC 6.3.4.2). Genes: pyrG (A6M21_14955, A0A1B7LB70)
  UTP + L-glutamine + ATP + H2O = CTP + L-glutamate + ADP + phosphate + 2 H(+) [RHEA:26426]
  L-glutamine + H2O = L-glutamate + NH4(+) [RHEA:15889]
  UTP + NH4(+) + ATP = CTP + ADP + phosphate + 2 H(+) [RHEA:16597]

Pathway: CTP biosynthesis via de novo pathway (pyrimidine metabolism) in Desulfotomaculum copahuensis.
